Organism: Saccharomyces cerevisiae S288C

Components:
- NAP1 (Nucleosome assembly protein, UniProt P25293)
- KAP114 (Importin subunit beta-5, UniProt P53067)

Evidence: machine learning method evidence used in automatic assertion (ECO:0008004)

Complex: Predicted complex KAP114-NAP1
Complex Portal accession: CPX-27825